L-alanine degradation via dehydrogenase pathway in Actinomyces ruminicola

Class: Amino-acid degradation. Proteins placed by automatic annotation (unreviewed entries).

Sub-pathway: NH(3) and pyruvate from L-alanine
Step 1 of 1: alanine dehydrogenase (EC 1.4.1.1). Genes: SAMN05216355_101400 (A0A1G9ZUD2)
  L-alanine + NAD(+) + H2O = pyruvate + NH4(+) + NADH + H(+) [RHEA:18405]
